Organism: Roseivirga seohaensis subsp. aquiponti. Proteins placed by automatic annotation (unreviewed entries).

Sub-pathway: (R)-pantoate from 3-methyl-2-oxobutanoate
Step 1 of 2: 3-methyl-2-oxobutanoate hydroxymethyltransferase (EC 2.1.2.11). Genes: panB (OB69_11480, A0A0L8AJK8)
  (6R)-5,10-methylene-5,6,7,8-tetrahydrofolate + 3-methyl-2-oxobutanoate + H2O = 2-dehydropantoate + (6S)-5,6,7,8-tetrahydrofolate [RHEA:11824]

Sub-pathway: beta-alanine from L-aspartate
Step 1 of 1: aspartate 1-decarboxylase (EC 4.1.1.11). Genes: panD (OB69_09630, A0A0L8AJJ1)
  L-aspartate + H(+) = beta-alanine + CO2 [RHEA:19497]

Sub-pathway: (R)-pantothenate from (R)-pantoate and beta-alanine
Step 1 of 1: pantoate--beta-alanine ligase (AMP-forming) (EC 6.3.2.1). Genes: panC (OB69_09635, A0A0L8AJP5)
  (R)-pantoate + beta-alanine + ATP = (R)-pantothenate + AMP + diphosphate + H(+) [RHEA:10912]

Pathway: (R)-pantothenate biosynthesis (cofactor biosynthesis) in Roseivirga seohaensis subsp. aquiponti.
